Histidine biosynthesis in Peterkaempfera bronchialis DSM 106435

Genome GCF_003258605.2 (Actinomycetota); 11 of 11 orthologous groups present.

- PrsA, Phosphoribosylpyrophosphate synthetase (COG0462; EC 2.7.6.1): C7M71_RS18785 (WP_111490431.1, 326 aa)
- HisG, ATP phosphoribosyltransferase (COG0040; EC 2.4.2.17): C7M71_RS28650 (WP_111493086.1, 281 aa)
- HisI2, Phosphoribosyl-ATP pyrophosphohydrolase (COG0140; EC 3.6.1.31): C7M71_RS28645 (WP_111493085.1, 90 aa)
- HisI1, Phosphoribosyl-AMP cyclohydrolase (COG0139; EC 3.5.4.19): C7M71_RS05880 (WP_111495449.1, 141 aa)
- HisA, Phosphoribosylformimino-5-aminoimidazole carboxamide ribonucleotide (ProFAR) isomerase (COG0106; EC 5.3.1.16): C7M71_RS05915 (WP_111492172.1, 243 aa)
- HisF, Imidazole glycerol-phosphate, synthase subunit (COG0107; EC 4.3.2.10): C7M71_RS05905 (WP_111492174.1, 256 aa)
- HisH, Imidazole glycerol-phosphate synthase, glutamine amidotransferase subunit (COG0118; EC 4.3.2.10): C7M71_RS05920 (WP_111492171.1, 211 aa)
- HisB2, Imidazole glycerol-phosphate dehydratase (COG0131; EC 4.2.1.19): C7M71_RS05925 (WP_111492170.1, 197 aa)
- HisB1/GmhB, Histidinol phosphatase, HAD superfamily (COG0241; EC 3.1.3.15): C7M71_RS27460 (WP_229758953.1, 232 aa)
- HIS2, Histidinol phosphatase, PHP family (COG1387; EC 3.1.3.15): C7M71_RS03390 (WP_111494701.1, 337 aa)
- HisD, Histidinol dehydrogenase (COG0141; EC 1.1.1.23): C7M71_RS05935 (WP_111492169.1, 435 aa)
